Pathway: Lysine biosynthesis - Methyloligella sp. GL2
KEGG pathway metg00300
Organism: Methyloligella sp. GL2 (Prokaryotes > Bacteria > Alphaproteobacteria > Methyloligella)
Genes are placed on KEGG's reference pathway by orthology. The organism may not use every step.
Class: Metabolism > Amino acid metabolism

Lysine biosynthesis, succinyl-DAP pathway, aspartate => lysine (module M00016, complete in this genome):
(1) L-Aspartate => 4-Phospho-L-aspartate. ATP + L-Aspartate <=> ADP + 4-Phospho-L-aspartate (R00480, EC 2.7.2.4). Catalysed by aspartate kinase: HT051_03490, HT051_00280.
(2) 4-Phospho-L-aspartate => L-Aspartate 4-semialdehyde. L-Aspartate 4-semialdehyde + Orthophosphate + NADP+ <=> 4-Phospho-L-aspartate + NADPH + H+ (R02291, EC 1.2.1.11). Catalysed by aspartate-semialdehyde dehydrogenase: HT051_02370.
(3) L-Aspartate 4-semialdehyde => (2S,4S)-4-Hydroxy-2,3,4,5-tetrahydrodipicolinate. L-Aspartate 4-semialdehyde + Pyruvate <=> (2S,4S)-4-Hydroxy-2,3,4,5-tetrahydrodipicolinate + H2O (R10147, EC 4.3.3.7). Catalysed by 4-hydroxy-tetrahydrodipicolinate synthase: HT051_09305.
(4) (2S,4S)-4-Hydroxy-2,3,4,5-tetrahydrodipicolinate => 2,3,4,5-Tetrahydrodipicolinate. 2,3,4,5-Tetrahydrodipicolinate + NAD+ + H2O <=> (2S,4S)-4-Hydroxy-2,3,4,5-tetrahydrodipicolinate + NADH + H+ (R04198, EC 1.17.1.8). Catalysed by 4-hydroxy-tetrahydrodipicolinate reductase: HT051_01840. Alternatively: 2,3,4,5-Tetrahydrodipicolinate + NADP+ + H2O <=> (2S,4S)-4-Hydroxy-2,3,4,5-tetrahydrodipicolinate + NADPH + H+ (R04199, EC 1.17.1.8). Catalysed by 4-hydroxy-tetrahydrodipicolinate reductase: HT051_01840.
(5) 2,3,4,5-Tetrahydrodipicolinate => N-Succinyl-2-L-amino-6-oxoheptanedioate. Succinyl-CoA + 2,3,4,5-Tetrahydrodipicolinate + H2O <=> CoA + N-Succinyl-2-L-amino-6-oxoheptanedioate (R04365, EC 2.3.1.117). Catalysed by 2,3,4,5-tetrahydropyridine-2,6-dicarboxylate N-succinyltransferase: dapD (HT051_14575).
(6) N-Succinyl-2-L-amino-6-oxoheptanedioate <=> N-Succinyl-LL-2,6-diaminoheptanedioate. N-Succinyl-LL-2,6-diaminoheptanedioate + 2-Oxoglutarate <=> N-Succinyl-2-L-amino-6-oxoheptanedioate + L-Glutamate (R04475, EC 2.6.1.17). Catalysed by acetylornithine/N-succinyldiaminopimelate aminotransferase: HT051_14285.
(7) N-Succinyl-LL-2,6-diaminoheptanedioate => LL-2,6-Diaminoheptanedioate. N-Succinyl-LL-2,6-diaminoheptanedioate + H2O <=> Succinate + LL-2,6-Diaminoheptanedioate (R02734, EC 3.5.1.18). Catalysed by succinyl-diaminopimelate desuccinylase: dapE (HT051_14585).
(8) LL-2,6-Diaminoheptanedioate <=> meso-2,6-Diaminoheptanedioate (R02735, EC 5.1.1.7). Catalysed by diaminopimelate epimerase: HT051_02485.
(9) meso-2,6-Diaminoheptanedioate => L-Lysine. meso-2,6-Diaminoheptanedioate <=> L-Lysine + CO2 (R00451, EC 4.1.1.20). Catalysed by diaminopimelate decarboxylase: lysA (HT051_02770).

Further reactions:
* meso-2,6-Diaminoheptanedioate => UDP-N-acetylmuramoyl-L-alanyl-gamma-D-glutamyl-meso-2,6-diaminopimelate. ATP + UDP-N-acetylmuramoyl-L-alanyl-D-glutamate + meso-2,6-Diaminoheptanedioate <=> ADP + Orthophosphate + UDP-N-acetylmuramoyl-L-alanyl-gamma-D-glutamyl-meso-2,6-diaminopimelate (R02788, EC 6.3.2.13). Catalysed by UDP-N-acetylmuramoyl-L-alanyl-D-glutamate--2,6-diaminopimelate ligase: HT051_11410.
* UDP-N-acetylmuramoyl-L-alanyl-gamma-D-glutamyl-meso-2,6-diaminopimelate => UDP-N-acetylmuramoyl-L-alanyl-D-glutamyl-6-carboxy-L-lysyl-D-alanyl-D-alanine. ATP + UDP-N-acetylmuramoyl-L-alanyl-gamma-D-glutamyl-meso-2,6-diaminopimelate + D-Alanyl-D-alanine <=> ADP + Orthophosphate + UDP-N-acetylmuramoyl-L-alanyl-D-glutamyl-6-carboxy-L-lysyl-D-alanyl-D-alanine (R04617, EC 6.3.2.10). Catalysed by UDP-N-acetylmuramoyl-tripeptide--D-alanyl-D-alanine ligase: HT051_11405.
* L-Homoserine <=> L-Aspartate 4-semialdehyde. L-Homoserine + NAD+ <=> L-Aspartate 4-semialdehyde + NADH + H+ (R01773, EC 1.1.1.3). Catalysed by homoserine dehydrogenase: HT051_08985.
* L-Homoserine <=> L-Aspartate 4-semialdehyde. L-Homoserine + NADP+ <=> L-Aspartate 4-semialdehyde + NADPH + H+ (R01775, EC 1.1.1.3). Catalysed by homoserine dehydrogenase: HT051_08985.

Modules complete in this genome:
* Lysine biosynthesis, succinyl-DAP pathway, aspartate => lysine (M00016)
